Fe-Mo cofactor biosynthesis in Chlorobaculum thiosulfatiphilum

Class: Cofactor biosynthesis. Proteins placed by automatic annotation (unreviewed entries).

Other members. Genes: FGF66_07860 (A0A5C4S5Z5), nifE (FGF66_07850, A0A5C4S6P3)
